# Protein homeostasis > ubiquitin-proteasome system > 26S proteasome > 20S core particle > alpha-type components > component alpha type-3

Organism: Vanilla planifolia
Source: MapMan bin assignment (PLAZA 5.0)

Genes assigned to this bin (1):
- HPP92_026421

Identifier: 19.2.5.1.1.3
Parent bin: Protein homeostasis > ubiquitin-proteasome system > 26S proteasome > 20S core particle > alpha-type components
